Organism: Winkia neuii BV029A5. Proteins placed by automatic annotation (unreviewed entries).

Sub-pathway: UDP from UMP (UMPK route)
Step 1 of 1: UMP kinase (EC 2.7.4.22). Genes: pyrH (HMPREF9240_00867, K0YVF3)
  UMP + ATP = UDP + ADP [RHEA:24400]

Pathway: CTP biosynthesis via de novo pathway (pyrimidine metabolism) in Winkia neuii BV029A5.
